Protein modification > dephosphorylation > protein serine/threonine protein phosphatase activities > PPP Fe/Zn-dependent protein phosphatase activities > PP2A-class protein phosphatase complexes > regulatory component B1
Solanum tuberosum, MapMan bin assignment (Mercator4 v7, UniTato)

Identifier: 18.5.1.1.2.3
Parent bin: Protein modification > dephosphorylation > protein serine/threonine protein phosphatase activities > PPP Fe/Zn-dependent protein phosphatase activities > PP2A-class protein phosphatase complexes

Genes assigned to this bin (13):
LOC102590822 Soltu.DM.01G051340 Soltu.DM.02G010680 Soltu.DM.02G033860 Soltu.DM.05G010730 Soltu.DM.05G026210 Soltu.DM.06G019700 Soltu.DM.07G016320 Soltu.DM.09G005170 Soltu.DM.10G024460 Soltu.DM.12G024760 Sotub05g015420 Sotub09g007950
